Methylglyoxal Metabolism in Bifidobacterium reuteri DSM 23975
Subsystem of EMBL GEMs Bifidobacterium reuteri DSM 23975, a genome-scale metabolic model of Bifidobacterium reuteri DSM 23975. It holds 3 reactions and 6 genes.
The model file names no subsystems; reactions are grouped by the subsystem or pathway that their identifiers have in BiGG, VMH, KEGG or MetaCyc, so a group may be only a fragment of its pathway.

1. Lacaldehyde reductase (R-propane-1,2-diol forming) (LCARR), EC 1.1.1.77
   H+ + D-Lactaldehyde + NADH <=> (R)-Propane-1,2-diol + NAD+  (cytosol)
   Genes: WP_044089010.1

2. Methylglyoxal synthase (MGSA), EC 4.2.3.3
   Dihydroxyacetone phosphate => Methylglyoxal + Phosphate  (cytosol)
   Genes: WP_044088935.1 (can also be spontaneous)

3. Aldose reductase (methylglyoxal) (ALR2), EC 1.1.1.-
   H+ + Methylglyoxal + NADPH => Acetol + NADP+  (cytosol)
   Genes: WP_044088460.1 or WP_044089546.1 or WP_044089567.1 or WP_044089581.1

Genes: WP_044088460.1, WP_044089546.1, WP_044089567.1, WP_044089581.1, WP_044089010.1, WP_044088935.1